A KEGG organism pathway
Organism: Promicromonospora sp. Populi (Prokaryotes > Bacteria > Actinomycetota > Promicromonospora)
Derived from the reference map by orthology, which does not show that the pathway is active here.
Only part of this genome's gene assignments is listed here.

[Reactions]
- 4-Methyl-2-oxopentanoate + Thiamin diphosphate => 3-Methyl-1-hydroxybutyl-ThPP. 4-Methyl-2-oxopentanoate + Thiamin diphosphate <=> 3-Methyl-1-hydroxybutyl-ThPP + CO2 (R07601, EC 1.2.4.4). Catalysed by 2-oxoisovalerate dehydrogenase E1 component subunit alpha: pdhA (AB1046_05760), pdhA (AB1046_15610).
- 3-Methyl-1-hydroxybutyl-ThPP + Enzyme N6-(lipoyl)lysine <=> [Dihydrolipoyllysine-residue (2-methylpropanoyl)transferase] S-(3-methylbutanoyl)dihydrolipoyllysine + Thiamin diphosphate (R07602, EC 1.2.4.4). Catalysed by 2-oxoisovalerate dehydrogenase E1 component subunit alpha: pdhA.
- Enzyme N6-(dihydrolipoyl)lysine => Enzyme N6-(lipoyl)lysine. Enzyme N6-(dihydrolipoyl)lysine + NAD+ <=> Enzyme N6-(lipoyl)lysine + NADH + H+ (R07618, EC 1.8.1.4). Catalysed by dihydrolipoyl dehydrogenase: lpdA (AB1046_08640), lpdA (AB1046_11240).
- 3-Methylbutanoyl-CoA => 3-Methylcrotonyl-CoA. 3-Methylbutanoyl-CoA + FAD <=> 3-Methylcrotonyl-CoA + FADH2 (R04095, EC 1.3.8.7). Catalysed by acyl-CoA dehydrogenase: AB1046_08900.
- (S)-3-Hydroxy-3-methylglutaryl-CoA => Acetoacetate. (S)-3-Hydroxy-3-methylglutaryl-CoA <=> Acetyl-CoA + Acetoacetate (R01360, EC 4.1.3.4). Catalysed by hydroxymethylglutaryl-CoA lyase: AB1046_07345.
- 3-Methyl-2-oxobutanoic acid + Thiamin diphosphate => 2-Methyl-1-hydroxypropyl-ThPP. 3-Methyl-2-oxobutanoic acid + Thiamin diphosphate <=> 2-Methyl-1-hydroxypropyl-ThPP + CO2 (R07599, EC 1.2.4.4). Catalysed by 2-oxoisovalerate dehydrogenase E1 component subunit alpha: pdhA.
- 2-Methyl-1-hydroxypropyl-ThPP + Enzyme N6-(lipoyl)lysine <=> [Dihydrolipoyllysine-residue (2-methylpropanoyl)transferase] S-(2-methylpropanoyl)dihydrolipoyllysine + Thiamin diphosphate (R07600, EC 1.2.4.4). Catalysed by 2-oxoisovalerate dehydrogenase E1 component subunit alpha: pdhA.
- (S)-3-Methyl-2-oxopentanoic acid + Thiamin diphosphate => 2-Methyl-1-hydroxybutyl-ThPP. (S)-3-Methyl-2-oxopentanoic acid + Thiamin diphosphate <=> 2-Methyl-1-hydroxybutyl-ThPP + CO2 (R07603, EC 1.2.4.4). Catalysed by 2-oxoisovalerate dehydrogenase E1 component subunit alpha: pdhA.
- Enzyme N6-(lipoyl)lysine + 2-Methyl-1-hydroxybutyl-ThPP => [Dihydrolipoyllysine-residue (2-methylpropanoyl)transferase] S-(2-methylbutanoyl)dihydrolipoyllysine + Thiamin diphosphate. 2-Methyl-1-hydroxybutyl-ThPP + Enzyme N6-(lipoyl)lysine <=> [Dihydrolipoyllysine-residue (2-methylpropanoyl)transferase] S-(2-methylbutanoyl)dihydrolipoyllysine + Thiamin diphosphate (R07604, EC 1.2.4.4). Catalysed by 2-oxoisovalerate dehydrogenase E1 component subunit alpha: pdhA.
- (S)-2-Methylbutanoyl-CoA => 2-Methylbut-2-enoyl-CoA. (S)-2-Methylbutanoyl-CoA + Acceptor <=> 2-Methylbut-2-enoyl-CoA + Reduced acceptor (R03172, EC 1.3.8.7). Catalysed by acyl-CoA dehydrogenase: AB1046_08900.
- 2-Methylacetoacetyl-CoA => Propanoyl-CoA + Acetyl-CoA. Propanoyl-CoA + Acetyl-CoA <=> CoA + 2-Methylacetoacetyl-CoA (R00927, EC 2.3.1.16). Catalysed by acetyl-CoA acyltransferase: AB1046_07025.
- Acetyl-CoA <=> Acetoacetyl-CoA. 2 Acetyl-CoA <=> CoA + Acetoacetyl-CoA (R00238, EC 2.3.1.16). Catalysed by acetyl-CoA acyltransferase: AB1046_07025.
- 2-Methylpropanoyl-CoA => 2-Methylprop-2-enoyl-CoA. 2-Methylpropanoyl-CoA + Acceptor <=> 2-Methylprop-2-enoyl-CoA + Reduced acceptor (R02661, EC 1.3.8.7). Catalysed by acyl-CoA dehydrogenase: AB1046_08900.
- L-3-Aminoisobutanoate <=> (S)-Methylmalonate semialdehyde. L-3-Aminoisobutanoate + 2-Oxoglutarate <=> (S)-Methylmalonate semialdehyde + L-Glutamate (R04188, EC 2.6.1.22). Catalysed by 4-aminobutyrate aminotransferase / (S)-3-amino-2-methylpropionate transaminase / 5-aminovalerate transaminase: gabT (AB1046_06705).

This pathway is Valine, leucine and isoleucine degradation - Promicromonospora sp. Populi.
KEGG pathway prou00280
Class: Metabolism > Amino acid metabolism
